Pathway: beta-Lactam resistance - Pantoea jilinensis
KEGG pathway pji01501
Organism: Pantoea jilinensis (Prokaryotes > Bacteria > Enterobacteria > Pantoea)
The steps and any description are KEGG's general ones. This genome's genes are matched to them by orthology.
Only part of this genome's gene assignments is listed here.
Class: Human Diseases > Drug resistance: antimicrobial

The beta-lactam antibiotics are the most widely used group of antibiotics, which exert their effect by interfering with the structural crosslinking of peptidoglycans in bacterial cell walls. Over the past decades, a rapid increase in the number of beta-lactam-resistant clinical isolates is observed. Bacterial resistance to beta-lactam antibiotics can be achieved by any of the following strategies: producing inactivating enzymes called beta-lactamases, altering the beta-lactam targets of penicillin-binding proteins (PBPs), reducing transport of beta-lactams into the periplasmic space via changes in porins, and using the mechanisms for exclusion of beta-lactams by way of efflux pumps. Resistance may result from intrinsic properties of organisms, through gene mutations, and through plasmid- and transposon-specified genes.

[Interactions and regulation (reference wiring, genes placed by orthology)]
- ompF/KTJ90_01240 [ompF]/KTJ90_10905 [ompF] activates beta-Lactam antibiotics.
- beta-Lactam antibiotics inhibits mrcA, mrdA, KTJ90_15870 [ftsI]/KTJ90_16820 [ftsI] and the complex of KTJ90_14435 [acrB]/KTJ90_18845 [acrB] + KTJ90_14430 [acrA] + tolC/KTJ90_12325 [oprM].
- beta-Lactam antibiotics indirectly activates ampG and oppA group (oppA, oppB, oppC, oppF, KTJ90_08870 [oppA], KTJ90_09265 [oppA], KTJ90_08890 [oppD]).
- oppA group indirectly activates nagZ.
- ampG indirectly activates nagZ.
- ompC activates beta-Lactam antibiotics.
- KTJ90_09655 [ampC] inhibits beta-Lactam antibiotics.

[Genes]
- nagZ (KTJ90_11925): beta-N-acetylhexosaminidase [K01207; EC 3.2.1.52]
- KTJ90_09655: beta-lactamase [K01467; EC 3.5.2.6]
- KTJ90_14430: efflux RND transporter periplasmic adaptor subunit [K03585]
- KTJ90_15870: peptidoglycan glycosyltransferase FtsI [K03587; EC 3.4.16.4]
- KTJ90_16820: peptidoglycan synthase [K03587; EC 3.4.16.4]
- mrcA (KTJ90_01815): peptidoglycan glycosyltransferase/peptidoglycan DD-transpeptidase MrcA [K05366; EC 2.4.99.28, 3.4.16.4]
- mrdA (KTJ90_03395): penicillin-binding protein 2 [K05515; EC 3.4.16.4]
- mrdA (KTJ90_13950): peptidoglycan DD-transpeptidase MrdA [K05515; EC 3.4.16.4]
- ampG (KTJ90_14595): muropeptide MFS transporter AmpG [K08218]
- ompC (KTJ90_06105): porin OmpC [K09475]
- KTJ90_01240: porin [K09476]
- KTJ90_10905: porin [K09476]
- ompF (KTJ90_12690): porin OmpF [K09476]
- oppF (KTJ90_08895): murein tripeptide/oligopeptide ABC transporter ATP binding protein OppF [K10823]
- tolC (KTJ90_03110): outer membrane channel protein TolC [K12340]
- KTJ90_08870: oligopeptide ABC transporter substrate-binding protein OppA [K15580]
- oppA (KTJ90_08875): oligopeptide ABC transporter substrate-binding protein OppA [K15580]
- KTJ90_09265: peptide ABC transporter substrate-binding protein [K15580]
- oppB (KTJ90_08880): oligopeptide ABC transporter permease OppB [K15581]
- oppC (KTJ90_08885): oligopeptide ABC transporter permease OppC [K15582]
- KTJ90_08890: ABC transporter ATP-binding protein [K15583]
- KTJ90_14435: multidrug efflux RND transporter permease subunit [K18138]
- KTJ90_18845: efflux RND transporter permease subunit [K18138]
- KTJ90_12325: efflux transporter outer membrane subunit [K18139]
